Organism: Tarenaya hassleriana
Source: MapMan bin assignment (PLAZA 5.0)

Genes assigned to this bin (1):
- THA.LOC104819846

MapMan bin: Coenzyme metabolism > NAD/NADP biosynthesis > Preiss-Handler salvage pathway > nicotinate phosphoribosyltransferase (NAPRT)
Identifier: 7.9.2.2
Parent bin: Coenzyme metabolism > NAD/NADP biosynthesis > Preiss-Handler salvage pathway
